# Lysine biosynthesis - Mycobacterium liflandii
KEGG pathway mli00300
Organism: Mycobacterium liflandii (Prokaryotes > Bacteria > Actinomycetota > Mycobacterium)
Derived from the reference map by orthology, which does not show that the pathway is active here.
Class: Metabolism > Amino acid metabolism

Lysine biosynthesis, succinyl-DAP pathway, aspartate => lysine (module M00016, complete in this genome)
(1) L-Aspartate => 4-Phospho-L-aspartate. ATP + L-Aspartate <=> ADP + 4-Phospho-L-aspartate (R00480, EC 2.7.2.4). Catalysed by aspartate kinase: ask (MULP_05501).
(2) 4-Phospho-L-aspartate => L-Aspartate 4-semialdehyde. L-Aspartate 4-semialdehyde + Orthophosphate + NADP+ <=> 4-Phospho-L-aspartate + NADPH + H+ (R02291, EC 1.2.1.11). Catalysed by aspartate-semialdehyde dehydrogenase: asd (MULP_05500).
(3) L-Aspartate 4-semialdehyde => (2S,4S)-4-Hydroxy-2,3,4,5-tetrahydrodipicolinate. L-Aspartate 4-semialdehyde + Pyruvate <=> (2S,4S)-4-Hydroxy-2,3,4,5-tetrahydrodipicolinate + H2O (R10147, EC 4.3.3.7). Catalysed by 4-hydroxy-tetrahydrodipicolinate synthase: dapA_2 (MULP_00999), dapA (MULP_02128), dapA_1 (MULP_03015).
(4) (2S,4S)-4-Hydroxy-2,3,4,5-tetrahydrodipicolinate => 2,3,4,5-Tetrahydrodipicolinate. 2,3,4,5-Tetrahydrodipicolinate + NAD+ + H2O <=> (2S,4S)-4-Hydroxy-2,3,4,5-tetrahydrodipicolinate + NADH + H+ (R04198, EC 1.17.1.8). Catalysed by 4-hydroxy-tetrahydrodipicolinate reductase: MULP_02107, dapB (MULP_02109). Alternatively: 2,3,4,5-Tetrahydrodipicolinate + NADP+ + H2O <=> (2S,4S)-4-Hydroxy-2,3,4,5-tetrahydrodipicolinate + NADPH + H+ (R04199, EC 1.17.1.8). Catalysed by 4-hydroxy-tetrahydrodipicolinate reductase: MULP_02107, dapB.
(5) 2,3,4,5-Tetrahydrodipicolinate => N-Succinyl-2-L-amino-6-oxoheptanedioate. Succinyl-CoA + 2,3,4,5-Tetrahydrodipicolinate + H2O <=> CoA + N-Succinyl-2-L-amino-6-oxoheptanedioate (R04365, EC 2.3.1.117). Catalysed by 2,3,4,5-tetrahydropyridine-2,6-dicarboxylate N-succinyltransferase: MULP_04409.
(6) N-Succinyl-2-L-amino-6-oxoheptanedioate <=> N-Succinyl-LL-2,6-diaminoheptanedioate. N-Succinyl-LL-2,6-diaminoheptanedioate + 2-Oxoglutarate <=> N-Succinyl-2-L-amino-6-oxoheptanedioate + L-Glutamate (R04475, EC 2.6.1.17). Catalysed by acetylornithine/N-succinyldiaminopimelate aminotransferase: argD (MULP_03146); N-succinyldiaminopimelate aminotransferase: MULP_04894.
(7) N-Succinyl-LL-2,6-diaminoheptanedioate => LL-2,6-Diaminoheptanedioate. N-Succinyl-LL-2,6-diaminoheptanedioate + H2O <=> Succinate + LL-2,6-Diaminoheptanedioate (R02734, EC 3.5.1.18). Catalysed by succinyl-diaminopimelate desuccinylase: dapE (MULP_04408).
(8) LL-2,6-Diaminoheptanedioate <=> meso-2,6-Diaminoheptanedioate (R02735, EC 5.1.1.7). Catalysed by diaminopimelate epimerase: dapF (MULP_02154).
(9) meso-2,6-Diaminoheptanedioate => L-Lysine. meso-2,6-Diaminoheptanedioate <=> L-Lysine + CO2 (R00451, EC 4.1.1.20). Catalysed by diaminopimelate decarboxylase: lysA (MULP_04269).

Further reactions
* meso-2,6-Diaminoheptanedioate => UDP-N-acetylmuramoyl-L-alanyl-gamma-D-glutamyl-meso-2,6-diaminopimelate. ATP + UDP-N-acetylmuramoyl-L-alanyl-D-glutamate + meso-2,6-Diaminoheptanedioate <=> ADP + Orthophosphate + UDP-N-acetylmuramoyl-L-alanyl-gamma-D-glutamyl-meso-2,6-diaminopimelate (R02788, EC 6.3.2.13). Catalysed by UDP-N-acetylmuramoyl-L-alanyl-D-glutamate--2,6-diaminopimelate ligase: murE (MULP_03422).
* UDP-N-acetylmuramoyl-L-alanyl-gamma-D-glutamyl-meso-2,6-diaminopimelate => UDP-N-acetylmuramoyl-L-alanyl-D-glutamyl-6-carboxy-L-lysyl-D-alanyl-D-alanine. ATP + UDP-N-acetylmuramoyl-L-alanyl-gamma-D-glutamyl-meso-2,6-diaminopimelate + D-Alanyl-D-alanine <=> ADP + Orthophosphate + UDP-N-acetylmuramoyl-L-alanyl-D-glutamyl-6-carboxy-L-lysyl-D-alanyl-D-alanine (R04617, EC 6.3.2.10). Catalysed by UDP-N-acetylmuramoyl-tripeptide--D-alanyl-D-alanine ligase: murF (MULP_03421).
* L-Homoserine <=> L-Aspartate 4-semialdehyde. L-Homoserine + NAD+ <=> L-Aspartate 4-semialdehyde + NADH + H+ (R01773, EC 1.1.1.3). Catalysed by homoserine dehydrogenase: thrA (MULP_04268).
* L-Homoserine <=> L-Aspartate 4-semialdehyde. L-Homoserine + NADP+ <=> L-Aspartate 4-semialdehyde + NADPH + H+ (R01775, EC 1.1.1.3). Catalysed by homoserine dehydrogenase: thrA.

Modules complete in this genome
* Lysine biosynthesis, succinyl-DAP pathway, aspartate => lysine (M00016)
